Organism: Solanum lycopersicum
Source: MapMan bin assignment (PLAZA 5.0)

Genes assigned to this bin (1):
- LOC101267841 (probable glutamyl endopeptidase, chloroplastic)

MapMan bin: Protein homeostasis > proteolysis > serine-type peptidase activities > S9-class plastidial glutamyl peptidase (CGEP)
Identifier: 19.4.2.10
Parent bin: Protein homeostasis > proteolysis > serine-type peptidase activities
